# Folate biosynthesis - Brucella suis 1330
KEGG pathway bms00790
Organism: Brucella suis 1330 (Prokaryotes > Bacteria > Alphaproteobacteria > Brucella)
Derived from the reference map by orthology, which does not show that the pathway is active here.
Class: Metabolism > Metabolism of cofactors and vitamins

## Tetrahydrofolate biosynthesis, GTP => THF (module M00126, complete in this genome)
(1) GTP => Formamidopyrimidine nucleoside triphosphate. GTP + H2O <=> Formamidopyrimidine nucleoside triphosphate (R00428, EC 3.5.4.16). Catalysed by GTP cyclohydrolase IA: folE (BR1075).
(2) Formamidopyrimidine nucleoside triphosphate => 2,5-Diaminopyrimidine nucleoside triphosphate. Formamidopyrimidine nucleoside triphosphate + H2O <=> 2,5-Diaminopyrimidine nucleoside triphosphate + Formate (R05046, EC 3.5.4.16). Catalysed by GTP cyclohydrolase IA: folE.
(3) 2,5-Diaminopyrimidine nucleoside triphosphate <=> 2,5-Diamino-6-(5'-triphosphoryl-3',4'-trihydroxy-2'-oxopentyl)-amino-4-oxopyrimidine (R05048, EC 3.5.4.16). Catalysed by GTP cyclohydrolase IA: folE.
(4) 2,5-Diamino-6-(5'-triphosphoryl-3',4'-trihydroxy-2'-oxopentyl)-amino-4-oxopyrimidine => 7,8-Dihydroneopterin 3'-triphosphate. 7,8-Dihydroneopterin 3'-triphosphate + H2O <=> 2,5-Diamino-6-(5'-triphosphoryl-3',4'-trihydroxy-2'-oxopentyl)-amino-4-oxopyrimidine (R04639, EC 3.5.4.16). Catalysed by GTP cyclohydrolase IA: folE.
(5) 7,8-Dihydroneopterin 3'-triphosphate => Dihydroneopterin phosphate. Reaction R04638. No gene is listed for this step.
(6) Dihydroneopterin phosphate => 7,8-Dihydroneopterin. Reaction R04621. No gene is listed for this step.
- Alternative to steps 5-6: 7,8-Dihydroneopterin 3'-triphosphate => 7,8-Dihydroneopterin. 7,8-Dihydroneopterin 3'-triphosphate + 3 H2O <=> 7,8-Dihydroneopterin + 3 Orthophosphate (R04620, EC 3.1.3.1). Catalysed by alkaline phosphatase: phoA (BR1200).
(7) 7,8-Dihydroneopterin => 6-(Hydroxymethyl)-7,8-dihydropterin. 7,8-Dihydroneopterin <=> Glycolaldehyde + 6-(Hydroxymethyl)-7,8-dihydropterin (R03504, EC 4.1.2.25). Catalysed by 7,8-dihydroneopterin aldolase/epimerase/oxygenase: folB (BR1030).
(8) 6-(Hydroxymethyl)-7,8-dihydropterin => 6-Hydroxymethyl-7,8-dihydropterin diphosphate. ATP + 6-(Hydroxymethyl)-7,8-dihydropterin <=> AMP + 6-Hydroxymethyl-7,8-dihydropterin diphosphate (R03503, EC 2.7.6.3). Catalysed by 2-amino-4-hydroxy-6-hydroxymethyldihydropteridine diphosphokinase: folK (BR1031).
(9) From the product of step 7: 6-(Hydroxymethyl)-7,8-dihydropterin => Dihydropteroate. 6-(Hydroxymethyl)-7,8-dihydropterin + 4-Aminobenzoate <=> Dihydropteroate + H2O (R03066, EC 2.5.1.15). Catalysed by dihydropteroate synthase: folP (BR1029).
(10) From the product of step 8: 6-Hydroxymethyl-7,8-dihydropterin diphosphate => Dihydropteroate. 6-Hydroxymethyl-7,8-dihydropterin diphosphate + 4-Aminobenzoate <=> Diphosphate + Dihydropteroate (R03067, EC 2.5.1.15). Catalysed by dihydropteroate synthase: folP.
(11) Dihydropteroate => Dihydrofolate. ATP + Dihydropteroate + L-Glutamate <=> ADP + Orthophosphate + Dihydrofolate (R02237, EC 6.3.2.12, 6.3.2.17). Catalysed by dihydrofolate synthase / folylpolyglutamate synthase: folC (BR2106).
(12) Dihydrofolate <=> Tetrahydrofolate. Tetrahydrofolate + NAD+ <=> Dihydrofolate + NADH + H+ (R00936, EC 1.5.1.3). Catalysed by dihydrofolate reductase: folA (BR1398). Alternatively: Tetrahydrofolate + NADP+ <=> Dihydrofolate + NADPH + H+ (R00939, EC 1.5.1.3). Catalysed by dihydrofolate reductase: folA.

## PreQ1 biosynthesis, GTP => 7-Aminomethyl-7-deazaguanine (module M00988, complete in this genome)
(1) GTP => Formamidopyrimidine nucleoside triphosphate. Reaction R00428 (folE), as in step 1 of module M00126.
(2) Formamidopyrimidine nucleoside triphosphate => 2,5-Diaminopyrimidine nucleoside triphosphate. Reaction R05046 (folE), as in step 2 of module M00126.
(3) 2,5-Diaminopyrimidine nucleoside triphosphate => 2,5-Diamino-6-(5'-triphosphoryl-3',4'-trihydroxy-2'-oxopentyl)-amino-4-oxopyrimidine. Reaction R05048 (folE), as in step 3 of module M00126.
(4) 2,5-Diamino-6-(5'-triphosphoryl-3',4'-trihydroxy-2'-oxopentyl)-amino-4-oxopyrimidine => 7,8-Dihydroneopterin 3'-triphosphate. Reaction R04639 (folE), as in step 4 of module M00126.
(5) 7,8-Dihydroneopterin 3'-triphosphate => 6-Carboxy-5,6,7,8-tetrahydropterin. 7,8-Dihydroneopterin 3'-triphosphate + H2O <=> 6-Carboxy-5,6,7,8-tetrahydropterin + Acetaldehyde + Triphosphate (R09959, EC 4.1.2.50). Catalysed by 6-pyruvoyltetrahydropterin/6-carboxytetrahydropterin synthase: BR1973.
(6) 6-Carboxy-5,6,7,8-tetrahydropterin => 7-Carboxy-7-carbaguanine. 6-Carboxy-5,6,7,8-tetrahydropterin <=> 7-Carboxy-7-carbaguanine + Ammonia (R10002, EC 4.3.99.3). Catalysed by 7-carboxy-7-deazaguanine synthase: BR1974.
(7) 7-Carboxy-7-carbaguanine => 7-Cyano-7-carbaguanine. 2 ATP + Ammonia + 7-Carboxy-7-carbaguanine <=> 2 AMP + 2 Diphosphate + 7-Cyano-7-carbaguanine (R09978, EC 6.3.4.20). Catalysed by 7-cyano-7-deazaguanine synthase: BR1972.
(8) 7-Cyano-7-carbaguanine => 7-Aminomethyl-7-carbaguanine. 7-Aminomethyl-7-carbaguanine + 2 NADP+ <=> 7-Cyano-7-carbaguanine + 2 NADPH + 2 H+ (R07605, EC 1.7.1.13). Catalysed by 7-cyano-7-deazaguanine reductase: BR1183.

## Further reactions
- GTP => 2,5-Diamino-6-(5-phospho-D-ribosylamino)pyrimidin-4(3H)-one. GTP + 4 H2O <=> Formate + 2,5-Diamino-6-(5-phospho-D-ribosylamino)pyrimidin-4(3H)-one + 2 Orthophosphate (R00425, EC 3.5.4.25). Catalysed by 3,4-dihydroxy 2-butanone 4-phosphate synthase / GTP cyclohydrolase II: ribAB (BR0429).
- 7,8-Dihydroneopterin 3'-triphosphate => 6-Pyruvoyltetrahydropterin. 7,8-Dihydroneopterin 3'-triphosphate <=> 6-Pyruvoyltetrahydropterin + Triphosphate (R04286, EC 4.2.3.12). Catalysed by 6-pyruvoyltetrahydropterin/6-carboxytetrahydropterin synthase: BR1973.
- GTP => (8S)-3',8-Cyclo-7,8-dihydroguanosine 5'-triphosphate. GTP + S-Adenosyl-L-methionine + Reduced acceptor <=> (8S)-3',8-Cyclo-7,8-dihydroguanosine 5'-triphosphate + 5'-Deoxyadenosine + L-Methionine + Acceptor (R09394, EC 4.1.99.22). Catalysed by GTP 3',8-cyclase: moaA (BR0958).
- (8S)-3',8-Cyclo-7,8-dihydroguanosine 5'-triphosphate => Precursor Z. (8S)-3',8-Cyclo-7,8-dihydroguanosine 5'-triphosphate + H2O <=> Precursor Z + Diphosphate (R11372, EC 4.6.1.17). Catalysed by cyclic pyranopterin monophosphate synthase: moaC (BR1142).
- 7,8-Dihydroneopterin => 7,8-Dihydroxanthopterin. 7,8-Dihydroneopterin + Oxygen <=> 7,8-Dihydroxanthopterin + Formate + Glycolaldehyde (R11037, EC 1.13.11.81). Catalysed by 7,8-dihydroneopterin aldolase/epimerase/oxygenase: folB.
- 7,8-Dihydroneopterin <=> 7,8-Dihydromonapterin (R11073, EC 5.1.99.8). Catalysed by 7,8-dihydroneopterin aldolase/epimerase/oxygenase: folB.
- Dihydrofolate <=> Folate. Dihydrofolate + NAD+ <=> Folate + NADH + H+ (R02235, EC 1.5.1.3). Catalysed by dihydrofolate reductase: folA.
- Folate => Tetrahydrofolate. Tetrahydrofolate + 2 NAD+ <=> Folate + 2 NADH + 2 H+ (R00937, EC 1.5.1.3). Catalysed by dihydrofolate reductase: folA.
- Tetrahydrofolate <=> THF-L-glutamate. ATP + Tetrahydrofolate + L-Glutamate <=> ADP + Orthophosphate + THF-L-glutamate (R00942, EC 6.3.2.17). Catalysed by dihydrofolate synthase / folylpolyglutamate synthase: folC.
- Folate => Tetrahydrofolate. Tetrahydrofolate + 2 NADP+ <=> Folate + 2 NADPH + 2 H+ (R00940, EC 1.5.1.3). Catalysed by dihydrofolate reductase: folA.
- Dihydrofolate <=> Folate. Dihydrofolate + NADP+ <=> Folate + NADPH + H+ (R02236, EC 1.5.1.3). Catalysed by dihydrofolate reductase: folA.
- 4a-Hydroxytetrahydrobiopterin => Dihydrobiopterin. 4a-Hydroxytetrahydrobiopterin <=> Dihydrobiopterin + H2O (R04734, EC 4.2.1.96). Catalysed by 4a-hydroxytetrahydrobiopterin dehydratase: phhB (BR0082).
- 7,8-Dihydrobiopterin => Tetrahydrobiopterin. Tetrahydrobiopterin + NADP+ <=> 7,8-Dihydrobiopterin + NADPH + H+ (R11765, EC 1.5.1.3). Catalysed by dihydrofolate reductase: folA.
- Chorismate => 4-Amino-4-deoxychorismate. Chorismate + L-Glutamine <=> 4-Amino-4-deoxychorismate + L-Glutamate (R01716, EC 2.6.1.85). Catalysed by para-aminobenzoate synthetase component I: BRA0080.
- 4-Amino-4-deoxychorismate => 4-Aminobenzoate. 4-Amino-4-deoxychorismate <=> 4-Aminobenzoate + Pyruvate (R05553, EC 4.1.3.38). Catalysed by 4-amino-4-deoxychorismate lyase: BRA0079.
- THF-polyglutamate <=> THF-polyglutamate. ATP + THF-polyglutamate(n) + L-Glutamate <=> ADP + Orthophosphate + THF-polyglutamate(n+1) (R04241, EC 6.3.2.17). Catalysed by dihydrofolate synthase / folylpolyglutamate synthase: folC.

## Modules complete in this genome
- Tetrahydrofolate biosynthesis, GTP => THF (M00126)
- Molybdenum cofactor biosynthesis, GTP => molybdenum cofactor (M00880)
- PreQ1 biosynthesis, GTP => 7-Aminomethyl-7-deazaguanine (M00988)
